Organism: Afipia carboxidovorans OM5, genome GCF_000218565.1 (Alphaproteobacteria); 2 of 3 orthologous groups of one pathway present.

- LipA, Lipoate synthase (COG0320; EC 2.8.1.8): OCA5_RS09755 (WP_012563233.1, 322 aa)
  [[Fe-S] cluster scaffold protein carrying a second [4Fe-4S](2+) cluster] + N(6)-octanoyl-L-lysyl-[protein] + 2 oxidized [2Fe-2S]-[ferredoxin] + 2 S-adenosyl-L-methionine + 4 H(+) = [[Fe-S] cluster scaffold protein] + N(6)-[(R)-dihydrolipoyl]-L-lysyl-[protein] + 4 Fe(3+) + 2 hydrogen sulfide + 2 5'-deoxyadenosine + 2 L-methionine + 2 reduced [2Fe-2S]-[ferredoxin]
- LipB, Lipoate-protein ligase B (COG0321; EC 2.3.1.181): OCA5_RS11385 (WP_012562897.1, 244 aa)
  octanoyl-[ACP] + L-lysyl-[protein] = N(6)-octanoyl-L-lysyl-[protein] + holo-[ACP] + H(+)
Not found in this genome: LplA (COG0095)

Pathway or system: Lipoate biosynthesis.
